O-glycosylation of TSR domain-containing proteins

Organism: Bos taurus
Source: Reactome R-BTA-5173214; GO: protein O-linked glycosylation via fucose (GO:0036066)

Inferred computationally, by protein orthology, from the curated human pathway; names of forms and residue numbers follow that pathway's proteins.

References, PMID: 11067851, 12096136, 17395588, 17395589, 10842357, 22722607, 16464858

Part of: O-linked glycosylation

Steps in order:

Step 1: POFUT2 transfers fucose to TSR domain-containing proteins
Equation: GDP-Fuc + POFUT2 substrates → H+ + GDP + O-fuc-proteins
Compartment: endoplasmic reticulum lumen
Enzyme or catalyst: POFUT2 [endoplasmic reticulum membrane], peptide-O-fucosyltransferase activity (EC 2.4.1.221)
Where:
  GDP-Fuc = GDP-beta-L-fucose(2-)
  POFUT2 substrates = any of A0A3Q1MX27, ADAMTSL1, ADAMTSL4, SPON1, ADAMTS5, THBS1, ADAMTS13, CFP, ADAMTS10, ADAMTS12, ADAMTS15, ADAMTS17, ADAMTS19, ADAMTS20, ADAMTS6, ADAMTSL2, ADAMTSL3, ADAMTSL5, SBSPON, SEMA5B(1-1151), SPON2, SSPO, THSD1, THSD7A, THSD7B, ADAMTS14, ADAMTS16, ADAMTS18, ADAMTS2, ADAMTS3, ADAMTS4, ADAMTS8, ADAMTS9, SEMA5A, THBS2, ADAMTS1
  O-fuc-proteins = any of O-fuc-ADAMTS13, ADAMTSL1 {O-fucosyl-L-serine}, ADAMTSL4 {O-fucosyl-L-serine}, O-fuc-ADAMTS5, O-fuc-ADAMTS7 homologue A0A3Q1MX27, O-fuc-THBS1, O-fuc-SPON1, O-fuc-CFP, O-fuc-ADAMTS10, O-fuc-ADAMTS12, O-fuc-ADAMTS15, O-fuc-ADAMTS17, O-fuc-ADAMTS19, O-fuc-ADAMTS20, O-fuc-ADAMTS6, ADAMTSL2 {O-fucosyl-L-serine}, ADAMTSL3 {O-fucosyl-L-serine}, ADAMTSL5 {O-fucosyl-L-serine}, O-fuc-SBSPON, O-fuc-SEMA5B(1-1151), O-fuc-SPON2, O-fuc-SSPO, O-fuc-THSD1, O-fuc-THSD7A, O-fuc-THSD7B, O-fuc-ADAMTS1, O-fuc-ADAMTS14, O-fuc-ADAMTS16, O-fuc-ADAMTS18, O-fuc-ADAMTS2, O-fuc-ADAMTS3, O-fuc-ADAMTS4, O-fuc-ADAMTS8, O-fuc-ADAMTS9, O-fuc-SEMA5A, O-fuc-THBS2
  O-fuc-ADAMTS13: with O-fucosyl-L-serine
  O-fuc-ADAMTS5: with O-fucosyl-L-serine
  O-fuc-ADAMTS7 homologue A0A3Q1MX27: with O-fucosyl-L-serine
  O-fuc-THBS1: with O-fucosyl-L-serine
  O-fuc-SPON1: with O-fucosyl-L-serine
  O-fuc-CFP: with O-fucosyl-L-serine
  O-fuc-ADAMTS10: with O-fucosyl-L-serine
  O-fuc-ADAMTS12: with O-fucosyl-L-serine
  O-fuc-ADAMTS15: with O-fucosyl-L-serine
  O-fuc-ADAMTS17: with O-fucosyl-L-serine
  O-fuc-ADAMTS19: with O-fucosyl-L-serine
  O-fuc-ADAMTS20: with O-fucosyl-L-serine
  O-fuc-ADAMTS6: with O-fucosyl-L-serine
  O-fuc-SBSPON: with O-fucosyl-L-serine
  O-fuc-SEMA5B(1-1151): with O-fucosyl-L-serine
  O-fuc-SPON2: with O-fucosyl-L-serine
  O-fuc-SSPO: with O-fucosyl-L-serine
  O-fuc-THSD1: with O-fucosyl-L-serine
  O-fuc-THSD7A: with O-fucosyl-L-serine
  O-fuc-THSD7B: with O-fucosyl-L-serine
  O-fuc-ADAMTS1: with O-fucosyl-L-serine
  O-fuc-ADAMTS14: with O-fucosyl-L-serine
  O-fuc-ADAMTS16: with O-fucosyl-L-serine
  O-fuc-ADAMTS18: with O-fucosyl-L-serine
  O-fuc-ADAMTS2: with O-fucosyl-L-serine
  O-fuc-ADAMTS3: with O-fucosyl-L-serine
  O-fuc-ADAMTS4: with O-fucosyl-L-serine
  O-fuc-ADAMTS8: with O-fucosyl-L-serine
  O-fuc-ADAMTS9: with O-fucosyl-L-serine
  O-fuc-SEMA5A: with O-fucosyl-L-serine
  O-fuc-THBS2: with O-fucosyl-L-serine
References, PMID: 11067851, 22588082, 16464858
Leads to: step 2

Step 2: B3GALTL transfers glucose to O-fucosyl-proteins
Equation: UDP-Glc + O-fuc-proteins → glc-fuc-proteins + UDP
Compartment: endoplasmic reticulum lumen
Enzyme or catalyst: B3GLCT [endoplasmic reticulum membrane], glycosyltransferase activity (EC 2.4)
Where:
  UDP-Glc = UDP-alpha-D-glucose(2-)
  glc-fuc-proteins = any of glc-fuc-ADAMTS13, glc-fuc-ADAMTS7 homologue A0A3Q1MX27, ADAMTSL1 {O-fucosyl-L-serine}, ADAMTSL4 {O-fucosyl-L-serine}, glc-fuc-ADAMTS5, glc-fuc-THBS1, glc-fuc-SPON1, glc-fuc-CFP, glc-fuc-ADAMTS10, glc-fuc-ADAMTS12, glc-fuc-ADAMTS15, glc-fuc-ADAMTS17, glc-fuc-ADAMTS19, glc-fuc-ADAMTS20, glc-fuc-ADAMTS6, ADAMTSL2 {O-fucosyl-L-serine}, ADAMTSL3 {O-fucosyl-L-serine}, ADAMTSL5 {O-fucosyl-L-serine}, SBSPON {O-fucosyl-L-serine}, glc-fuc-SEMA5B(27-1093), glc-fuc-SPON2, glc-fuc-SSPO, glc-fuc-THSD1, glc-fuc-THSD7A, glc-fuc-THSD7B, glc-fuc-ADAMTS1, glc-fuc-ADAMTS14, glc-fuc-ADAMTS16, glc-fuc-ADAMTS18, glc-fuc-ADAMTS2, glc-fuc-ADAMTS3, glc-fuc-ADAMTS4, glc-fuc-ADAMTS8, glc-fuc-ADAMTS9, glc-fuc-SEMA5A, glc-fuc-THBS2
  glc-fuc-ADAMTS13: with O-fucosyl-L-serine
  glc-fuc-ADAMTS7 homologue A0A3Q1MX27: with O-fucosyl-L-serine
  glc-fuc-ADAMTS5: with O-fucosyl-L-serine
  glc-fuc-THBS1: with O-fucosyl-L-serine
  glc-fuc-SPON1: with O-fucosyl-L-serine
  glc-fuc-CFP: with O-fucosyl-L-serine
  glc-fuc-ADAMTS10: with O-fucosyl-L-serine
  glc-fuc-ADAMTS12: with O-fucosyl-L-serine
  glc-fuc-ADAMTS15: with O-fucosyl-L-serine
  glc-fuc-ADAMTS17: with O-fucosyl-L-serine
  glc-fuc-ADAMTS19: with O-fucosyl-L-serine
  glc-fuc-ADAMTS20: with O-fucosyl-L-serine
  glc-fuc-ADAMTS6: with O-fucosyl-L-serine
  glc-fuc-SEMA5B(27-1093): with O-fucosyl-L-serine
  glc-fuc-SPON2: with O-fucosyl-L-serine
  glc-fuc-SSPO: with O-fucosyl-L-serine
  glc-fuc-THSD1: with O-fucosyl-L-serine
  glc-fuc-THSD7A: with O-fucosyl-L-serine
  glc-fuc-THSD7B: with O-fucosyl-L-serine
  glc-fuc-ADAMTS1: with O-fucosyl-L-serine
  glc-fuc-ADAMTS14: with O-fucosyl-L-serine
  glc-fuc-ADAMTS16: with O-fucosyl-L-serine
  glc-fuc-ADAMTS18: with O-fucosyl-L-serine
  glc-fuc-ADAMTS2: with O-fucosyl-L-serine
  glc-fuc-ADAMTS3: with O-fucosyl-L-serine
  glc-fuc-ADAMTS4: with O-fucosyl-L-serine
  glc-fuc-ADAMTS8: with O-fucosyl-L-serine
  glc-fuc-ADAMTS9: with O-fucosyl-L-serine
  glc-fuc-SEMA5A: with O-fucosyl-L-serine
  glc-fuc-THBS2: with O-fucosyl-L-serine
References, PMID: 23889335, 19796186, 25544610

Members (38): A0A3Q1MX27, ADAMTS1, ADAMTS10, ADAMTS12, ADAMTS13, ADAMTS14, ADAMTS15, ADAMTS16, ADAMTS17, ADAMTS18, ADAMTS19, ADAMTS2, ADAMTS20, ADAMTS3, ADAMTS4, ADAMTS5, ADAMTS6, ADAMTS8, ADAMTS9, ADAMTSL1, ADAMTSL2, ADAMTSL3, ADAMTSL4, ADAMTSL5, B3GLCT, CFP, POFUT2, SBSPON, SEMA5A, SEMA5B, SPON1, SPON2, SSPO, THBS1, THBS2, THSD1, THSD7A, THSD7B